Phosphatidylglycerol biosynthesis in Pseudohongiella spirulinae

Class: Phospholipid metabolism. Proteins placed by automatic annotation (unreviewed entries).

Sub-pathway: phosphatidylglycerol from CDP-diacylglycerol
Step 2 of 2: phosphatidylglycerophosphatase (EC 3.1.3.27). Genes: PS2015_730 (A0A0S2KAM2)
  a 1,2-diacyl-sn-glycero-3-phospho-(1'-sn-glycero-3'-phosphate) + H2O = a 1,2-diacyl-sn-glycero-3-phospho-(1'-sn-glycerol) + phosphate [RHEA:33751]
